Phenylacetate degradation in Paraburkholderia acidisoli

Class: Aromatic compound metabolism. Proteins placed by automatic annotation (unreviewed entries).

Member: phenylacetate--CoA ligase (EC 6.2.1.30). Genes: paaF (FAZ98_12245, A0A7Z2GJ80)
  2-phenylacetate + ATP + CoA = phenylacetyl-CoA + AMP + diphosphate [RHEA:20956]
